Bacterial secretion system - Grimontia hollisae
KEGG pathway gho03070
Organism: Grimontia hollisae (Prokaryotes > Bacteria > other Gammaproteobacteria > Grimontia)
Projected from a reference pathway through KEGG orthologs, so not all of it need apply to this organism.
Class: Environmental Information Processing > Membrane transport

Genes
AL542_11980: outer membrane channel protein TolC [K12340]
AL542_15720: secretin [K03219]
AL542_15605: type III secretion protein [K03230]
AL542_15725: type III secretion system ATPase [K03224; EC 7.4.2.8]
gspD (AL542_10310): type II secretion system protein GspD [K02453]
gspC (AL542_10305): type II secretion system protein GspC [K02452]
gspF (AL542_10320): type II secretion system protein GspF [K02455]
gspG (AL542_10325): type II secretion system protein GspG [K02456]
gspH (AL542_10330): type II secretion system protein GspH [K02457]
gspI (AL542_10335): type II secretion system protein GspI [K02458]
gspJ (AL542_10340): type II secretion system protein GspJ [K02459]
AL542_10345: general secretion pathway protein GspK [K02460]
gspL (AL542_10350): type II secretion system protein GspL [K02461]
AL542_10355: type II secretion system protein M [K02462]
gspE (AL542_10315): type II secretion system protein GspE [K02454; EC 7.4.2.8]
secD (AL542_05620): protein translocase subunit SecD [K03072]
secD (AL542_13005): protein translocase subunit SecD [K03072]
secF (AL542_05625): protein translocase subunit SecF [K03074]
secF (AL542_13010): protein translocase subunit SecF [K03074]
AL542_10515: preprotein translocase subunit SecE [K03073]
AL542_12590: preprotein translocase subunit SecG [K03075]
AL542_08055: preprotein translocase subunit SecY [K03076]
AL542_13000: preprotein translocase subunit YajC [K03210]
AL542_09580: membrane protein insertase YidC [K03217]
AL542_07420: preprotein translocase subunit SecA [K03070; EC 7.4.2.8]
AL542_09200: signal recognition particle-docking protein FtsY [K03110]
AL542_08610: protein-export chaperone SecB [K03071]
AL542_06600: signal recognition particle protein [K03106; EC 3.6.5.4]
AL542_10025: twin-arginine translocase subunit TatA [K03116]
AL542_10030: twin-arginine translocase subunit TatB [K03117]
tatC (AL542_10035): twin-arginine translocase subunit TatC [K03118]
